Phospholipid biosynthesis in Mycoplasmopsis pulmonis NCTC10139

Genome GCF_900660575.1 (Mycoplasmota); 4 of 8 orthologous groups present.

- PlsC, 1-acyl-sn-glycerol-3-phosphate acyltransferase (COG0204; EC 2.3.1.51): EXC36_RS00425 (WP_010924918.1, 255 aa)
- CdsA, CDP-diglyceride synthetase (COG0575; EC 2.7.7.41): EXC36_RS02315 (WP_129690273.1, 323 aa)
- Cls, Phosphatidylserine/phosphatidylglycerophosphate/cardiolipin synthase (COG1502; EC 2.7.8.8): EXC36_RS03330 (WP_158304733.1, 445 aa)
- PgsA, Phosphatidylglycerophosphate synthase (COG0558; EC 2.7.8.5): EXC36_RS00715 (WP_041363941.1, 199 aa)
Not found in this genome: PlsB (COG2937), Psd (COG0688), PgpA (COG1267), PgpB (COG0671)
